A KEGG organism pathway
Organism: Thiomicrolovo sulfuroxydans (Prokaryotes > Bacteria > Campylobacterota > Thiomicrolovo)
The steps and any description are KEGG's general ones. This genome's genes are matched to them by orthology.
Only part of this genome's gene assignments is listed here.

[Reactions]
* (Z)-But-2-ene-1,2,3-tricarboxylate <=> (2S,3R)-3-Hydroxybutane-1,2,3-tricarboxylate. (2S,3R)-3-Hydroxybutane-1,2,3-tricarboxylate <=> (Z)-But-2-ene-1,2,3-tricarboxylate + H2O (R04425, EC 4.2.1.99). Catalysed by aconitate hydratase 2 / 2-methylisocitrate dehydratase: acnB (LOH54_05410).
* Propanoyl-CoA <=> Propionyladenylate. Propionyladenylate + CoA <=> AMP + Propanoyl-CoA (R00926, EC 6.2.1.1). Catalysed by acetyl-CoA synthetase: acs (LOH54_09500).
* Propionyladenylate <=> Propanoate. ATP + Propanoate <=> Diphosphate + Propionyladenylate (R01354, EC 6.2.1.1). Catalysed by acetyl-CoA synthetase: acs.
* Propanoyl-CoA => 2-Oxobutanoate. 2 Oxidized ferredoxin + 2-Oxobutanoate + CoA <=> 2 Reduced ferredoxin + Propanoyl-CoA + CO2 + 2 H+ (R01199, EC 1.2.7.1). Catalysed by pyruvate ferredoxin oxidoreductase alpha subunit: LOH54_01005; pyruvate ferredoxin oxidoreductase beta subunit: LOH54_01010; pyruvate ferredoxin oxidoreductase delta subunit: LOH54_01000; pyruvate ferredoxin oxidoreductase gamma subunit: LOH54_00995.
* Propanoyl phosphate <=> Propanoyl-CoA. Propanoyl-CoA + Orthophosphate <=> Propanoyl phosphate + CoA (R00921, EC 2.3.1.8). Catalysed by phosphate acetyltransferase: pta (LOH54_00685).
* Propanoate <=> Propanoyl phosphate. ATP + Propanoate <=> ADP + Propanoyl phosphate (R01353, EC 2.7.2.1). Catalysed by acetate kinase: LOH54_00680.
* Acetyl-CoA => Malonyl-CoA. ATP + Acetyl-CoA + HCO3- <=> ADP + Orthophosphate + Malonyl-CoA (R00742, EC 6.4.1.2). Catalysed by acetyl-CoA carboxylase, biotin carboxylase subunit: LOH54_12340; acetyl-CoA carboxylase carboxyl transferase subunit alpha: accA (LOH54_02315); acetyl-CoA carboxylase carboxyl transferase subunit beta: accD (LOH54_05670); acetyl-CoA carboxylase biotin carboxyl carrier protein: accB (LOH54_12335).
* Succinate <=> Succinyl-CoA. ATP + Succinate + CoA <=> ADP + Orthophosphate + Succinyl-CoA (R00405, EC 6.2.1.5). Catalysed by succinyl-CoA synthetase alpha subunit: sucD (LOH54_06725); succinyl-CoA synthetase beta subunit: sucC (LOH54_06730).

The pathway described above: Propanoate metabolism - Thiomicrolovo sulfuroxydans
KEGG pathway tsul00640
Class: Metabolism > Carbohydrate metabolism
